Lipoprotein biosynthesis (N-acyl transfer) in Kosakonia oryzendophytica

Class: Protein modification. Proteins placed by automatic annotation (unreviewed entries).

Member: apolipoprotein N-acyltransferase (EC 2.3.1.269). Genes: lnt (GA0061071_104264, A0A1C4B9I6)
  N-terminal S-1,2-diacyl-sn-glyceryl-L-cysteinyl-[lipoprotein] + a glycerophospholipid = N-acyl-S-1,2-diacyl-sn-glyceryl-L-cysteinyl-[lipoprotein] + a 2-acyl-sn-glycero-3-phospholipid + H(+) [RHEA:48228]
